MapMan bin: Phytohormone action > abscisic acid > biosynthesis > neoxanthin synthase (ABA4)
Species: Allium sativum
Database: MapMan bin assignment (PLAZA 5.0)
Identifier: 11.1.1.2
Parent bin: Phytohormone action > abscisic acid > biosynthesis

Genes assigned to this bin (4):
Asa3G02766, Asa5G01287, Asa7G03213, Asa7G03221
